A KEGG organism pathway
Organism: Thermococcus aggregans (Prokaryotes > Archaea > Methanobacteriota > Thermococcus)
The steps and any description are KEGG's general ones. This genome's genes are matched to them by orthology.
Only part of this genome's gene assignments is listed here.

Reactions
  L-Alanine => L-Alanyl-tRNA. ATP + L-Alanine + tRNA(Ala) <=> AMP + Diphosphate + L-Alanyl-tRNA (R03038, EC 6.1.1.7). Catalysed by alanyl-tRNA synthetase: NF865_03400.
  L-Asparagine => L-Asparaginyl-tRNA(Asn). ATP + L-Asparagine + tRNA(Asn) <=> AMP + Diphosphate + L-Asparaginyl-tRNA(Asn) (R03648, EC 6.1.1.22). Catalysed by asparaginyl-tRNA synthetase: asnS (NF865_07150).
  L-Cysteine => L-Cysteinyl-tRNA(Cys). ATP + L-Cysteine + tRNA(Cys) <=> AMP + Diphosphate + L-Cysteinyl-tRNA(Cys) (R03650, EC 6.1.1.16). Catalysed by cysteinyl-tRNA synthetase: cysS (NF865_06485).
  Glutaminyl-tRNA => L-Glutamyl-tRNA(Gln). Glutaminyl-tRNA + L-Glutamate + Orthophosphate + ADP <=> L-Glutamyl-tRNA(Gln) + L-Glutamine + ATP + H2O (R03905, EC 6.3.5.7). Catalysed by glutamyl-tRNA(Gln) amidotransferase subunit E: gatE (NF865_09870).
  Glycine => Glycyl-tRNA(Gly). ATP + Glycine + tRNA(Gly) <=> AMP + Diphosphate + Glycyl-tRNA(Gly) (R03654, EC 6.1.1.14). Catalysed by glycyl-tRNA synthetase: glyS (NF865_06930).
  L-Histidine => L-Histidyl-tRNA(His). ATP + L-Histidine + tRNA(His) <=> AMP + Diphosphate + L-Histidyl-tRNA(His) (R03655, EC 6.1.1.21). Catalysed by histidyl-tRNA synthetase: hisS (NF865_06010).
  L-Isoleucine => L-Isoleucyl-tRNA(Ile). ATP + L-Isoleucine + tRNA(Ile) <=> AMP + Diphosphate + L-Isoleucyl-tRNA(Ile) (R03656, EC 6.1.1.5). Catalysed by isoleucyl-tRNA synthetase: ileS (NF865_07910).
  L-Leucine => L-Leucyl-tRNA. ATP + L-Leucine + tRNA(Leu) <=> AMP + Diphosphate + L-Leucyl-tRNA (R03657, EC 6.1.1.4). Catalysed by leucyl-tRNA synthetase: leuS (NF865_01510).
  L-Lysine => L-Lysyl-tRNA. ATP + L-Lysine + tRNA(Lys) <=> AMP + Diphosphate + L-Lysyl-tRNA (R03658, EC 6.1.1.6). Catalysed by lysyl-tRNA synthetase, class I: lysS (NF865_06225).
  L-Methionine => L-Methionyl-tRNA. ATP + L-Methionine + tRNA(Met) <=> AMP + Diphosphate + L-Methionyl-tRNA (R03659, EC 6.1.1.10). Catalysed by methionyl-tRNA synthetase: metG (NF865_06285).
  L-Phenylalanine => L-Phenylalanyl-tRNA(Phe). ATP + L-Phenylalanine + tRNA(Phe) <=> AMP + Diphosphate + L-Phenylalanyl-tRNA(Phe) (R03660, EC 6.1.1.20). Catalysed by phenylalanyl-tRNA synthetase beta chain: pheT (NF865_09830).
  L-Proline => L-Prolyl-tRNA(Pro). ATP + L-Proline + tRNA(Pro) <=> AMP + Diphosphate + L-Prolyl-tRNA(Pro) (R03661, EC 6.1.1.15). Catalysed by prolyl-tRNA synthetase: proS (NF865_07245).
  L-Serine => L-Seryl-tRNA(Ser). ATP + L-Serine + tRNA(Ser) <=> AMP + Diphosphate + L-Seryl-tRNA(Ser) (R03662, EC 6.1.1.11). Catalysed by seryl-tRNA synthetase: serS (NF865_04340).
  L-Aspartate => L-Aspartyl-tRNA(Asp). tRNA(Asp) + L-Aspartate + ATP <=> L-Aspartyl-tRNA(Asp) + Diphosphate + AMP (R05577, EC 6.1.1.12). Catalysed by aspartyl-tRNA synthetase: aspS (NF865_00510).
  L-Serine => L-Seryl-tRNA(Sec). ATP + L-Serine + tRNA(Sec) <=> AMP + Diphosphate + L-Seryl-tRNA(Sec) (R08218, EC 6.1.1.11). Catalysed by seryl-tRNA synthetase: serS.

Other genes on the map
  NF865_03045: tRNA-Trp [K14235]

The pathway described above: Aminoacyl-tRNA biosynthesis - Thermococcus aggregans
KEGG pathway tagg00970
Class: Genetic Information Processing > Translation
